A KEGG organism pathway
Organism: Rana temporaria (common frog) (Eukaryotes > Animals > Amphibians > Anura)
Genes are placed on KEGG's reference pathway by orthology. The organism may not use every step.

## Reaction sequence 1
1) Lactosylceramide => Lc3Cer. UDP-N-acetyl-D-glucosamine + Lactosylceramide <=> UDP + Lc3Cer (R05971, EC 2.4.1.206). Catalysed by beta-1,3-N-acetylglucosaminyltransferase 5: B3GNT5 (120936798).
2) Lc3Cer => Lc4Cer. UDP-D-galactose + Lc3Cer <=> UDP + Lc4Cer (R06006, EC 2.4.1.86). Catalysed by beta-1,3-galactosyltransferase 5: 120927960, 120927961, 120927962, 120927963, 120927965, 120927967; beta-1,3-galactosyltransferase 1: B3GALT1 (120944045); beta-1,3-galactosyltransferase 2: 120915954, 120930917, 120933301, 120933302, 120933307, B3GALT2 (120945557), 120945562.

## Further reactions
- Lc3Cer => Paragloboside. UDP-D-galactose + Lc3Cer <=> UDP + Paragloboside (R05977, EC 2.4.1.275, 2.4.1.-). Catalysed by beta-1,4-galactosyltransferase 1: B4GALT1 (120915210), 120932030; beta-1,4-galactosyltransferase 2: B4GALT2 (120946150); beta-1,4-galactosyltransferase 3: 120916295, 120920351, 120920599, B4GALT3 (120920966), 120921214, 120928031; beta-1,4-galactosyltransferase 4: B4GALT4 (120928030).
- Lc4Cer => 3'-isoLM1. CMP-N-acetylneuraminate + Lc4Cer <=> CMP + 3'-isoLM1 (R06153, EC 2.4.3.6). Catalysed by N-acetyllactosaminide alpha-2,3-sialyltransferase (sialyltransferase 6): ST3GAL3 (120946126); beta-galactoside alpha-2,3-sialyltransferase (sialyltransferase 4C): ST3GAL4 (120915579).
- Lc4Cer => IV2Fuc-Lc4Cer. GDP-L-fucose + Lc4Cer <=> GDP + IV2Fuc-Lc4Cer (R06156, EC 2.4.1.69). Catalysed by galactoside 2-L-fucosyltransferase 1/2: 120915317, 120915828, 120916049, 120916521, 120916523, 120916524, 120916525, 120916526, 120936079, 120936080, 120936081, 120936083, 120936086.
- IV2Fuc-Lc4Cer => Type IA glycolipid. UDP-N-acetyl-D-galactosamine + IV2Fuc-Lc4Cer <=> UDP + Type IA glycolipid (R06167, EC 2.4.1.40). Catalysed by histo-blood group ABO system transferase: 120913786, 120914023, 120914065.
- IV2Fuc-Lc4Cer => Type IB glycolipid. UDP-D-galactose + IV2Fuc-Lc4Cer <=> UDP + Type IB glycolipid (R06168, EC 2.4.1.37). Catalysed by histo-blood group ABO system transferase: 120913786, 120914023, 120914065.
- Lc4Cer => (Gal)3 (Glc)1 (GlcNAc)1 (Cer)1. UDP-D-galactose + Lc4Cer <=> UDP + G00038 (R06169, EC 2.4.1.87). Catalysed by N-acetyllactosaminide 3-alpha-galactosyltransferase: 120913257.
- (Gal)3 (Glc)1 (GlcNAc)1 (Cer)1 => Type IB glycolipid. GDP-L-fucose + G00038 <=> GDP + Type IB glycolipid (R06170, EC 2.4.1.69). Catalysed by galactoside 2-L-fucosyltransferase 1/2: 120915317, 120915828, 120916049, 120916521, 120916523, 120916524, 120916525, 120916526, 120936079, 120936080, 120936081, 120936083, 120936086.
- Paragloboside => nLc5Cer. UDP-N-acetyl-D-glucosamine + Paragloboside <=> UDP + nLc5Cer (R05975, EC 2.4.1.149). Catalysed by N-acetyllactosaminide beta-1,3-N-acetylglucosaminyltransferase: B3GNT2 (120937751); beta-1,3-N-acetylglucosaminyltransferase 3: 120909662, 120909687, 120914440, 120933672, 120933692; beta-1,3-N-acetylglucosaminyltransferase 4: B3GNT4 (120933745).
- nLc5Cer => nLc6Cer. UDP-D-galactose + nLc5Cer <=> UDP + nLc6Cer (R06033, EC 2.4.1.-). Catalysed by beta-1,4-galactosyltransferase 1: B4GALT1, 120932030; beta-1,4-galactosyltransferase 3: 120916295, 120920351, 120920599, B4GALT3, 120921214, 120928031; beta-1,4-galactosyltransferase 4: B4GALT4.
- nLc6Cer => nLc7Cer. UDP-N-acetyl-D-glucosamine + nLc6Cer <=> UDP + nLc7Cer (R05974, EC 2.4.1.149). Catalysed by N-acetyllactosaminide beta-1,3-N-acetylglucosaminyltransferase: B3GNT2; beta-1,3-N-acetylglucosaminyltransferase 3: 120909662, 120909687, 120914440, 120933672, 120933692.
- nLc6Cer => VI2Fuc-nLc6. GDP-L-fucose + nLc6Cer <=> GDP + VI2Fuc-nLc6 (R06035, EC 2.4.1.69). Catalysed by galactoside 2-L-fucosyltransferase 1/2: 120915317, 120915828, 120916049, 120916521, 120916523, 120916524, 120916525, 120916526, 120936079, 120936080, 120936081, 120936083, 120936086.
- VI2Fuc-nLc6 => (Gal)3 (Glc)1 (GlcNAc)2 (LFuc)2 (Cer)1. GDP-L-fucose + VI2Fuc-nLc6 <=> GDP + G00081 (R06076, EC 2.4.1.152, 2.4.1.65). Catalysed by 4-galactosyl-N-acetylglucosaminide 3-alpha-L-fucosyltransferase: FUT9 (120937125); galactoside alpha-1,3-fucosyltransferase 4: FUT4 (120929001); galactoside alpha-1,3-fucosyltransferase 6: 120916902, 120917240.
- (Gal)3 (Glc)1 (GlcNAc)2 (LFuc)2 (Cer)1 => Trifucosyl Lewis y. GDP-L-fucose + G00081 <=> GDP + Trifucosyl Lewis y (R06227, EC 2.4.1.152, 2.4.1.65, 2.4.1.-). Catalysed by 4-galactosyl-N-acetylglucosaminide 3-alpha-L-fucosyltransferase: FUT9; galactoside alpha-1,3-fucosyltransferase 4: FUT4; galactoside alpha-1,3-fucosyltransferase 6: 120916902, 120917240.
- VI2Fuc-nLc6 => (Gal)4 (Glc)1 (GlcNAc)2 (LFuc)1 (Cer)1. UDP-D-galactose + VI2Fuc-nLc6 <=> UDP + G00083 (R06190, EC 2.4.1.37). Catalysed by histo-blood group ABO system transferase: 120913786, 120914023, 120914065.
- VI2Fuc-nLc6 => (Gal)3 (GalNAc)1 (Glc)1 (GlcNAc)2 (LFuc)1 (Cer)1. UDP-N-acetyl-D-galactosamine + VI2Fuc-nLc6 <=> UDP + G00072 (R06193, EC 2.4.1.40). Catalysed by histo-blood group ABO system transferase: 120913786, 120914023, 120914065.
- nLc6Cer => VI3NeuAc-nLc6Cer. CMP-N-acetylneuraminate + nLc6Cer <=> CMP + VI3NeuAc-nLc6Cer (R06037, EC 2.4.3.6). Catalysed by N-acetyllactosaminide alpha-2,3-sialyltransferase (sialyltransferase 10): ST3GAL6 (120927792).
- nLc6Cer => V3Fuc-nLc6Cer. GDP-L-fucose + nLc6Cer <=> GDP + V3Fuc-nLc6Cer (R06038, EC 2.4.1.152, 2.4.1.65, 2.4.1.-). Catalysed by 4-galactosyl-N-acetylglucosaminide 3-alpha-L-fucosyltransferase: FUT9; galactoside alpha-1,3-fucosyltransferase 4: FUT4; galactoside alpha-1,3-fucosyltransferase 6: 120916902, 120917240.
- V3Fuc-nLc6Cer => V3Fuc,III3Fuc-nLc6Cer. GDP-L-fucose + V3Fuc-nLc6Cer <=> GDP + V3Fuc,III3Fuc-nLc6Cer (R06221, EC 2.4.1.152, 2.4.1.65, 2.4.1.-). Catalysed by 4-galactosyl-N-acetylglucosaminide 3-alpha-L-fucosyltransferase: FUT9; galactoside alpha-1,3-fucosyltransferase 4: FUT4; galactoside alpha-1,3-fucosyltransferase 6: 120916902, 120917240.
- nLc6Cer => (Gal)3 (Glc)1 (GlcNAc)3 (Cer)1. UDP-N-acetyl-D-glucosamine + nLc6Cer <=> UDP + G00077 (R06189, EC 2.4.1.150). Catalysed by N-acetyllactosaminide beta-1,6-N-acetylglucosaminyltransferase: 120940706, 120940707.
- nLc6Cer => III3Fuc-nLc6Cer. GDP-L-fucose + nLc6Cer <=> GDP + III3Fuc-nLc6Cer (R06230, EC 2.4.1.152, 2.4.1.65, 2.4.1.-). Catalysed by 4-galactosyl-N-acetylglucosaminide 3-alpha-L-fucosyltransferase: FUT9; galactoside alpha-1,3-fucosyltransferase 4: FUT4; galactoside alpha-1,3-fucosyltransferase 6: 120916902, 120917240.
- Paragloboside => IV3Gala-nLc4-Cer. UDP-D-galactose + Paragloboside <=> UDP + IV3Gala-nLc4-Cer (R05978, EC 2.4.1.87). Catalysed by N-acetyllactosaminide 3-alpha-galactosyltransferase: 120913257.
- IV3Gala-nLc4-Cer => Type II B antigen. GDP-L-fucose + IV3Gala-nLc4-Cer <=> GDP + Type II B antigen (R06027, EC 2.4.1.-). Catalysed by galactoside 2-L-fucosyltransferase 1/2: 120915317, 120915828, 120916049, 120916521, 120916523, 120916524, 120916525, 120916526, 120936079, 120936080, 120936081, 120936083, 120936086.
- Paragloboside => IV2Fuc-nLc4Cer. GDP-L-fucose + Paragloboside <=> GDP + IV2Fuc-nLc4Cer (R06024, EC 2.4.1.69). Catalysed by galactoside 2-L-fucosyltransferase 1/2: 120915317, 120915828, 120916049, 120916521, 120916523, 120916524, 120916525, 120916526, 120936079, 120936080, 120936081, 120936083, 120936086.
- IV2Fuc-nLc4Cer => Type II B antigen. UDP-D-galactose + IV2Fuc-nLc4Cer <=> UDP + Type II B antigen (R06029, EC 2.4.1.37). Catalysed by histo-blood group ABO system transferase: 120913786, 120914023, 120914065.
- IV2Fuc-nLc4Cer => III3,IV2Fuc-nLc4Cer. GDP-L-fucose + IV2Fuc-nLc4Cer <=> GDP + III3,IV2Fuc-nLc4Cer (R06095, EC 2.4.1.152, 2.4.1.65, 2.4.1.-). Catalysed by 4-galactosyl-N-acetylglucosaminide 3-alpha-L-fucosyltransferase: FUT9; galactoside alpha-1,3-fucosyltransferase 4: FUT4; galactoside alpha-1,3-fucosyltransferase 6: 120916902, 120917240.
- IV2Fuc-nLc4Cer => Type II A antigen. UDP-N-acetyl-D-galactosamine + IV2Fuc-nLc4Cer <=> UDP + Type II A antigen (R06187, EC 2.4.1.40). Catalysed by histo-blood group ABO system transferase: 120913786, 120914023, 120914065.
- Paragloboside => III3Fuc-nLc4Cer. GDP-L-fucose + Paragloboside <=> GDP + III3Fuc-nLc4Cer (R06025, EC 2.4.1.152, 2.4.1.65, 2.4.1.-). Catalysed by 4-galactosyl-N-acetylglucosaminide 3-alpha-L-fucosyltransferase: FUT9; galactoside alpha-1,3-fucosyltransferase 4: FUT4; galactoside alpha-1,3-fucosyltransferase 6: 120916902, 120917240.
- Paragloboside => Sialyl-3-paragloboside. CMP-N-acetylneuraminate + Paragloboside <=> CMP + Sialyl-3-paragloboside (R06026, EC 2.4.3.6). Catalysed by N-acetyllactosaminide alpha-2,3-sialyltransferase (sialyltransferase 10): ST3GAL6.
- Sialyl-3-paragloboside => 3',8'-LD1. CMP-N-acetylneuraminate + Sialyl-3-paragloboside <=> CMP + 3',8'-LD1 (R06032, EC 2.4.3.8). Catalysed by alpha-N-acetylneuraminate alpha-2,8-sialyltransferase (sialyltransferase 8A): ST8SIA1 (120932763).
- Sialyl-3-paragloboside => IV3NeuAc,III3Fuc-nLc4Cer. GDP-L-fucose + Sialyl-3-paragloboside <=> GDP + IV3NeuAc,III3Fuc-nLc4Cer (R06075, EC 2.4.1.65, 2.4.1.-). Catalysed by galactoside alpha-1,3-fucosyltransferase 4: FUT4; galactoside alpha-1,3-fucosyltransferase 6: 120916902, 120917240; galactoside alpha-1,3-fucosyltransferase 7: FUT7 (120914475).
- Sialyl-3-paragloboside => IV4GalNAcb-SPG ganglioside. Sialyl-3-paragloboside + UDP-N-acetyl-D-galactosamine <=> IV4GalNAcb-SPG ganglioside + UDP (R13169, EC 2.4.1.165). Catalysed by beta-1,4-N-acetylgalactosaminyltransferase 2: 120918334, 120919515, 120919550, 120919555.
- Paragloboside => IV4Gala-nLc4-Cer. UDP-D-galactose + Paragloboside <=> UDP + IV4Gala-nLc4-Cer (R11375, EC 2.4.1.228). Catalysed by lactosylceramide 4-alpha-galactosyltransferase: A4GALT (120930880).
- Gal-TypeIIA glycolipid => Type IIIH glycolipid. GDP-L-fucose + Gal-TypeIIA glycolipid <=> GDP + Type IIIH glycolipid (R06031, EC 2.4.1.69). Catalysed by galactoside 2-L-fucosyltransferase 1/2: 120915317, 120915828, 120916049, 120916521, 120916523, 120916524, 120916525, 120916526, 120936079, 120936080, 120936081, 120936083, 120936086.
- Type IIIH glycolipid => Type IIIA glycolipid. UDP-N-acetyl-D-galactosamine + Type IIIH glycolipid <=> UDP + Type IIIA glycolipid (R06197, EC 2.4.1.40). Catalysed by histo-blood group ABO system transferase: 120913786, 120914023, 120914065.
- nLc8Cer => (Gal)4 (Glc)1 (GlcNAc)3 (LFuc)1 (Cer)1. GDP-L-fucose + nLc8Cer <=> GDP + G00084 (R06039, EC 2.4.1.152, 2.4.1.65, 2.4.1.-). Catalysed by 4-galactosyl-N-acetylglucosaminide 3-alpha-L-fucosyltransferase: FUT9; galactoside alpha-1,3-fucosyltransferase 4: FUT4; galactoside alpha-1,3-fucosyltransferase 6: 120916902, 120917240.
- (Gal)4 (Glc)1 (GlcNAc)3 (LFuc)1 (Cer)1 => (Gal)4 (Glc)1 (GlcNAc)3 (LFuc)2 (Cer)1. GDP-L-fucose + G00084 <=> GDP + G00085 (R06222, EC 2.4.1.152, 2.4.1.65, 2.4.1.-). Catalysed by 4-galactosyl-N-acetylglucosaminide 3-alpha-L-fucosyltransferase: FUT9; galactoside alpha-1,3-fucosyltransferase 4: FUT4; galactoside alpha-1,3-fucosyltransferase 6: 120916902, 120917240.
- (Gal)4 (Glc)1 (GlcNAc)3 (LFuc)2 (Cer)1 => (Gal)4 (Glc)1 (GlcNAc)3 (LFuc)3 (Cer)1. GDP-L-fucose + G00085 <=> GDP + G00086 (R06224, EC 2.4.1.152, 2.4.1.65, 2.4.1.-). Catalysed by 4-galactosyl-N-acetylglucosaminide 3-alpha-L-fucosyltransferase: FUT9; galactoside alpha-1,3-fucosyltransferase 4: FUT4; galactoside alpha-1,3-fucosyltransferase 6: 120916902, 120917240.
- (Gal)4 (GalNAc)1 (Glc)1 (GlcNAc)2 (LFuc)1 (Cer)1 => (Gal)4 (GalNAc)1 (Glc)1 (GlcNAc)2 (LFuc)2 (Cer)1. GDP-L-fucose + G00073 <=> GDP + G00074 (R06041, EC 2.4.1.69). Catalysed by galactoside 2-L-fucosyltransferase 1/2: 120915317, 120915828, 120916049, 120916521, 120916523, 120916524, 120916525, 120916526, 120936079, 120936080, 120936081, 120936083, 120936086.
- (Gal)4 (GalNAc)1 (Glc)1 (GlcNAc)2 (LFuc)2 (Cer)1 => Type IIIAb. UDP-N-acetyl-D-galactosamine + G00074 <=> UDP + Type IIIAb (R06191, EC 2.4.1.40). Catalysed by histo-blood group ABO system transferase: 120913786, 120914023, 120914065.
- GDP-L-fucose + iso-nLc8Cer <=> GDP + Monofucosyllactoisooctaosylceramide (R06085, EC 2.4.1.69). Catalysed by galactoside 2-L-fucosyltransferase 1/2: 120915317, 120915828, 120916049, 120916521, 120916523, 120916524, 120916525, 120916526, 120936079, 120936080, 120936081, 120936083, 120936086.
- GDP-L-fucose + Monofucosyllactoisooctaosylceramide <=> GDP + G00079 (R06086, EC 2.4.1.69). Catalysed by galactoside 2-L-fucosyltransferase 1/2: 120915317, 120915828, 120916049, 120916521, 120916523, 120916524, 120916525, 120916526, 120936079, 120936080, 120936081, 120936083, 120936086.
- GDP-L-fucose + iso-nLc8Cer <=> GDP + Monofucosyllactoisooctaosylceramide (R06089, EC 2.4.1.69). Catalysed by galactoside 2-L-fucosyltransferase 1/2: 120915317, 120915828, 120916049, 120916521, 120916523, 120916524, 120916525, 120916526, 120936079, 120936080, 120936081, 120936083, 120936086.
- GDP-L-fucose + Monofucosyllactoisooctaosylceramide <=> GDP + G00079 (R06090, EC 2.4.1.69). Catalysed by galactoside 2-L-fucosyltransferase 1/2: 120915317, 120915828, 120916049, 120916521, 120916523, 120916524, 120916525, 120916526, 120936079, 120936080, 120936081, 120936083, 120936086.

Name of this pathway: Glycosphingolipid biosynthesis - lacto and neolacto series - Rana temporaria (common frog)
KEGG pathway rtem00601
Class: Metabolism > Glycan biosynthesis and metabolism

## Modules complete in this genome
- Glycosphingolipid biosynthesis, lacto-series, LacCer => Lc4Cer (M00070)
- Glycosphingolipid biosynthesis, neolacto-series, LacCer => nLc4Cer (M00071)
